EMBL GEMs Maledivibacter halophilus M1: ATP-driven transport
Organism: Maledivibacter halophilus M1
3 reactions and 8 genes.
The model file names no subsystems; reactions are grouped by the subsystem or pathway that their identifiers have in BiGG, VMH, KEGG or MetaCyc, so a group may be only a fragment of its pathway.

1. L-arginine transport via ABC system, EC 3.6.3.21
   ATP [cytosol] + H2O [cytosol] + L-Arginine [extracellular space] => ADP [cytosol] + L-Arginine [cytosol] + H+ [cytosol] + Phosphate [cytosol]
   Genes: WP_079492632.1 and WP_079492634.1 and WP_079492932.1

2. Raffinose transport via ABC system (import)
   ATP [cytosol] + H2O [cytosol] + Raffinose [extracellular space] => ADP [cytosol] + H+ [cytosol] + Phosphate [cytosol] + Raffinose [cytosol]

3. L-threonine transport via ABC system
   ATP [cytosol] + H2O [cytosol] + L-Threonine [extracellular space] => ADP [cytosol] + H+ [cytosol] + Phosphate [cytosol] + L-Threonine [cytosol]
   Genes: WP_079495492.1 and WP_079495494.1 and WP_079495495.1 and WP_079495497.1 and WP_079495580.1

Genes: WP_079492632.1, WP_079492634.1, WP_079492932.1, WP_079495492.1, WP_079495494.1, WP_079495495.1, WP_079495497.1, WP_079495580.1